Protein modification > phosphorylation > protein tyrosine phosphatase (PTP) superfamily > atypical PTP phosphatase (PFA-DSP)
Trochodendron aralioides, MapMan bin assignment (PLAZA 5.0)

Identifier: 18.4.24.4
Parent bin: Protein modification > phosphorylation > protein tyrosine phosphatase (PTP) superfamily

Genes assigned to this bin (5):
- TAR365G0231
- TAR020G0006
- TAR629G2136
- TAR624G0054
- TAR626G1409
